Organism: Chenopodium quinoa
Source: MapMan bin assignment (PLAZA 5.0)

Genes assigned to this bin (2):
- AUR62015690
- LOC110727049 (glutamyl-tRNA(Gln) amidotransferase subunit B, chloroplastic/mitochondrial-like)

MapMan bin: Protein biosynthesis > aminoacyl-tRNA synthetase activities > glutamyl-tRNA-dependent amidotransferase complex > component GatB
Identifier: 17.2.8.2
Parent bin: Protein biosynthesis > aminoacyl-tRNA synthetase activities > glutamyl-tRNA-dependent amidotransferase complex
